Pentose phosphate pathway - Alistipes putredinis
KEGG pathway aput00030
Organism: Alistipes putredinis (Prokaryotes > Bacteria > Bacteroidota > Alistipes)
Genes are placed on KEGG's reference pathway by orthology. The organism may not use every step.
Class: Metabolism > Carbohydrate metabolism

[Reactions]
- D-Ribulose 5-phosphate <=> D-Ribose 5-phosphate. D-Ribose 5-phosphate <=> D-Ribulose 5-phosphate (R01056, EC 5.3.1.6). Catalysed by ribose 5-phosphate isomerase B: rpiB (L6V35_08700).
- D-Fructose 1,6-bisphosphate <=> D-Glyceraldehyde 3-phosphate. D-Fructose 1,6-bisphosphate <=> Glycerone phosphate + D-Glyceraldehyde 3-phosphate (R01068, EC 4.1.2.13). Catalysed by fructose-bisphosphate aldolase, class II: L6V35_07440.
